Menaquinone biosynthesis in Calidithermus roseus

Class: Quinol/quinone metabolism. Proteins placed by automatic annotation (unreviewed entries).

Sub-pathway: menaquinol from 1,4-dihydroxy-2-naphthoate
Step 2 of 2: demethylmenaquinone methyltransferase (EC 2.1.1.163). Genes: ubiE (Mrose_00023, A0A399F0J9)
  a 2-demethylmenaquinol + S-adenosyl-L-methionine = a menaquinol + S-adenosyl-L-homocysteine + H(+) [RHEA:42640]

Not placed at a step:
Member: futalosine hydrolase (EC 3.2.2.26). Genes: mqnB (Mrose_01856, A0A399EQG6)
  futalosine + H2O = dehypoxanthine futalosine + hypoxanthine [RHEA:25904]
Member: aminodeoxyfutalosine synthase (EC 2.5.1.120). Genes: mqnE (Mrose_02095, A0A399ETV6)
  3-[(1-carboxyvinyl)-oxy]benzoate + S-adenosyl-L-methionine + H2O = 6-amino-6-deoxyfutalosine + hydrogencarbonate + L-methionine + H(+) [RHEA:33075]
Member: cyclic dehypoxanthinyl futalosine synthase (EC 1.21.98.1). Genes: mqnC (Mrose_01086, A0A399EW56)
  dehypoxanthine futalosine + S-adenosyl-L-methionine = cyclic dehypoxanthinylfutalosinate + 5'-deoxyadenosine + L-methionine + H(+) [RHEA:33083]
Member: 5,8-dihydroxy-2-naphthoate synthase (EC 4.1.99.29). Genes: mqnD (Mrose_02278, A0A399EMW6)
  cyclic dehypoxanthinylfutalosinate = 1,4-dihydroxy-6-naphthoate + dihydroxyacetone [RHEA:33087]
Member: chorismate dehydratase (EC 4.2.1.151). Genes: mqnA (Mrose_02094, A0A399EQ76)
  chorismate = 3-[(1-carboxyvinyl)-oxy]benzoate + H2O [RHEA:40051]
Other members. Genes: menC (Mrose_01343, A0A399ERT4)
